L-methionine biosynthesis via de novo pathway in Staphylococcus saccharolyticus

Class: Amino-acid biosynthesis. Proteins placed by automatic annotation (unreviewed entries).

Sub-pathway: L-homoserine from L-aspartate
Step 1 of 3: aspartate kinase (EC 2.7.2.4). Genes: thrA (NCTC11807_01725, A0A380H6I1)
  L-aspartate + ATP = 4-phospho-L-aspartate + ADP [RHEA:23776]
Step 2 of 3: aspartate-semialdehyde dehydrogenase (EC 1.2.1.11). Genes: asd (NCTC11807_01660, A0A380H538)
  L-aspartate 4-semialdehyde + phosphate + NADP(+) = 4-phospho-L-aspartate + NADPH + H(+) [RHEA:24284]
Step 3 of 3: homoserine dehydrogenase (EC 1.1.1.3). Genes: hom (NCTC11807_01724, A0A380H875)
  L-homoserine + NADP(+) = L-aspartate 4-semialdehyde + NADPH + H(+) [RHEA:15761]
